Organism: Polyangium fumosum. Proteins placed by automatic annotation (unreviewed entries).

Sub-pathway: L-isoleucine from 2-oxobutanoate
Step 4 of 4: branched-chain-amino-acid transaminase (EC 2.6.1.42). Genes: ilvE (E8A74_40995, A0A4V5PN15)
  L-valine + 2-oxoglutarate = 3-methyl-2-oxobutanoate + L-glutamate [RHEA:24813]
  L-leucine + 2-oxoglutarate = 4-methyl-2-oxopentanoate + L-glutamate [RHEA:18321]
  L-isoleucine + 2-oxoglutarate = (S)-3-methyl-2-oxopentanoate + L-glutamate [RHEA:24801]

Pathway: L-isoleucine biosynthesis (amino-acid biosynthesis) in Polyangium fumosum.
